Pentose and glucuronate interconversions - Aeromonas sanarellii
KEGG pathway asaa00040
Organism: Aeromonas sanarellii (Prokaryotes > Bacteria > other Gammaproteobacteria > Aeromonas)
Projected from a reference pathway through KEGG orthologs, so not all of it need apply to this organism.
Class: Metabolism > Carbohydrate metabolism

[Reactions]
UDP-glucose <=> UDP-glucuronate. UDP-glucose + H2O + 2 NAD+ <=> UDP-glucuronate + 2 NADH + 2 H+ (R00286, EC 1.1.1.22). Catalysed by UDPglucose 6-dehydrogenase: KXJ75_19190.
D-Glucose 1-phosphate => UDP-glucose. UTP + D-Glucose 1-phosphate <=> Diphosphate + UDP-glucose (R00289, EC 2.7.7.9). Catalysed by UTP--glucose-1-phosphate uridylyltransferase: galU (KXJ75_04395).
D-Ribulose 5-phosphate <=> D-Xylulose 5-phosphate (R01529, EC 5.1.3.1). Catalysed by ribulose-phosphate 3-epimerase: rpe (KXJ75_06075).
D-Ribulose <=> D-Ribulose 5-phosphate. ATP + D-Ribulose <=> ADP + D-Ribulose 5-phosphate (R01526, EC 2.7.1.16). Catalysed by L-ribulokinase: KXJ75_10045.
L-Arabinose <=> L-Ribulose (R01761, EC 5.3.1.4). Catalysed by L-arabinose isomerase: araA (KXJ75_10035).
L-Ribulose <=> L-Ribulose 5-phosphate. ATP + L-Ribulose <=> ADP + L-Ribulose 5-phosphate (R02439, EC 2.7.1.16). Catalysed by L-ribulokinase: KXJ75_10045.
L-Ribulose 5-phosphate <=> D-Xylulose 5-phosphate (R05850, EC 5.1.3.4). Catalysed by L-ribulose-5-phosphate 4-epimerase: KXJ75_10040.
